One subsystem of 2763657.3 (emmamglass/ProbioticsAndWomensHealth), a genome-scale metabolic model of Congzhengia minquanensis: 9 reactions and 7 genes.
The model file names no subsystems; reactions are grouped by the subsystem or pathway that their identifiers have in BiGG, VMH, KEGG or MetaCyc, so a group may be only a fragment of its pathway.
Identifiers like aex:Astex_0389 are KEGG genes, often of other species, which seem to stand in for this genome's matching genes.

1. Molybdenum Cofactor Biosynthesis Protein 1, EC 4.1.99.18
   H2O + GTP → 8-amino-2,12,12-trihydroxy-4,4a,5a,6,9,10,11,11a,12,12a-decahydro-[1,3,2]dioxaphosphinino[4',5':5,6]pyrano[3,2-g]pteridine 2-oxide + PPi + H+  (cytosol)
   Genes: aex:Astex_0389 or pdu:PDUR_25570 or mpy:Mpsy_0101

2. Gtp 8,9-Hydrolase, EC 3.5.4.16
   H2O + GTP → Formamidopyrimidine nucleoside triphosphate + H+  (cytosol)
   Genes: lhg:JMUB5056_0323

3. Formamidopyrimidine Nucleoside Triphosphate Amidohydrolase, EC 3.5.4.16
   H2O + Formamidopyrimidine nucleoside triphosphate ⇌ Formate + 2,5-Diaminopyrimidine nucleoside triphosphate + H+  (cytosol)
   Genes: lhg:JMUB5056_0323

4. 2,5-Diaminopyrimidine Nucleoside Triphosphate Mutase, EC 3.5.4.16
   2,5-Diaminopyrimidine nucleoside triphosphate ⇌ 2,5-Diamino-6-(5'-triphosphoryl-3',4'-trihydroxy-2'-oxopentyl)- amino-4-oxopyrimidine  (cytosol)
   Genes: lhg:JMUB5056_0323

5. 2-Amino-4-Hydroxy-6-(Erythro-1,2,3-Trihydroxypropyl) Dihydropteridine Triphosphate Hydrolase, EC 3.5.4.16
   2,5-Diamino-6-(5'-triphosphoryl-3',4'-trihydroxy-2'-oxopentyl)- amino-4-oxopyrimidine → 7,8-Dihydroneopterin 3'-triphosphate + H2O  (cytosol)
   Genes: lhg:JMUB5056_0323

6. 2-Amino-4-Hydroxy-6-(Erythro-1,2,3-Trihydroxypropyl) Dihydropteridine Triphosphate Lyase, EC 4.2.3.12
   7,8-Dihydroneopterin 3'-triphosphate ⇌ Triphosphate + 6-Pyruvoyltetrahydropterin  (cytosol)
   Genes: amij:EQM06_07510

7. 7,8-Dihydroneopterin 3'-Triphosphate Acetaldehyde-Lyase (6-Carboxy-5,6,7,8-Tetrahydropterin And Triphosphate-Forming), EC 4.1.2.50
   H2O + 7,8-Dihydroneopterin 3'-triphosphate ⇌ 2-amino-4-oxo-3,4,5,6,7,8-hexahydropteridine-6-carboxylate + H+ + Acetaldehyde + Triphosphate  (cytosol)
   Genes: amij:EQM06_07510

8. Aminodeoxychorismate Synthase, EC 2.6.1.85
   Chorismate + L-Glutamine ⇌ ADC + L-Glutamate  (cytosol)
   Genes: rha:RHA1_ro06665

9. 7,8-dihydrofolate synthetase, EC 6.3.2.12, 6.3.2.17
   Dihydropteroate + ATP + L-Glutamate → Dihydrofolate + ADP + Phosphate + H+  (cytosol)
   Genes: css:Cst_c06710

Subsystem: Folate biosynthesis